ADP-L-glycero-beta-D-manno-heptose biosynthesis in Rufibacter radiotolerans

Class: Nucleotide-sugar biosynthesis. Proteins placed by automatic annotation (unreviewed entries).

Sub-pathway: ADP-L-glycero-beta-D-manno-heptose from D-glycero-beta-D-manno-heptose 7-phosphate
Step 4 of 4: ADP-glyceromanno-heptose 6-epimerase (EC 5.1.3.20). Genes: hldD (TH63_11290, A0A0H4VQS4)
  ADP-D-glycero-beta-D-manno-heptose = ADP-L-glycero-beta-D-manno-heptose [RHEA:17577]
